EMBL GEMs Mycetocola miduiensis CGMCC 1 11101: Amino acids and related molecules
Organism: Mycetocola miduiensis CGMCC 1 11101
9 reactions and 8 genes.
The model file names no subsystems; reactions are grouped by the subsystem or pathway that their identifiers have in BiGG, VMH, KEGG or MetaCyc, so a group may be only a fragment of its pathway.

1. Acetylornithine deacetylase (ACODA_1), EC 3.5.1.14, 3.5.1.16
   N2-Acetyl-L-ornithine + H2O → Acetate + L Ornithine  (cytosol)
   Genes: WP_090709748.1

2. Ornithine transaminase (ORNTA_1), EC 2.6.1.13
   2-Oxoglutarate + L Ornithine → L-Glutamate + L-Glutamate 5-semialdehyde  (cytosol)
   Genes: WP_090708413.1

3. Histidinol phosphate transaminase (HSTPTr), EC 2.6.1.9
   L-Glutamate + 3-(Imidazol-4-yl)-2-oxopropyl phosphate → 2-Oxoglutarate + H+ + L-Histidinol phosphate  (cytosol)
   Genes: WP_090707918.1

4. Dihydroxy acid dehydratase  2 3 dihydroxy 3 methylpentanoate (DHAD3)
   (R)-2,3-Dihydroxy-3-methylpentanoate → H2O + R 2 Oxo 3 methylpentanoate  (cytosol)

5. Isoleucine dehydrogenase (ILEDHr), EC 1.4.1.20, 1.4.1.9
   H2O + L-Isoleucine + NAD+ ⇌ H+ + NADH + Ammonium + R 2 Oxo 3 methylpentanoate  (cytosol)
   Genes: WP_090710426.1

6. Imidazole glycerol 3 phosphate synthase (IG3PS_1), EC 2.4.2.-, 4.1.3.-, 4.3.2.
   L-Glutamine + 5-[(5-phospho-1-deoxyribulos-1-ylamino)methylideneamino]-1-(5-phosphoribosyl)imidazole-4-carboxamide → 5-Amino-1-(5-Phospho-D-ribosyl)imidazole-4-carboxamide + D-erythro-1-(Imidazol-4-yl)glycerol 3-phosphate + L-Glutamate + 2 H+  (cytosol)
   Genes: WP_090707916.1

7. Imidazolonepropionase (IZPN_1), EC 3.5.2, 3.5.2.7
   H2O + 4-Imidazolone-5-propanoate → N-Formimidoyl-L-glutamate  (cytosol)
   Genes: WP_090710770.1

8. Formimidoylglutamase (FGLU_1), EC 3.5.3.8
   H2O + N-Formimidoyl-L-glutamate → L-Glutamate + Formamide  (cytosol)
   Genes: WP_090710607.1

9. Tryptophanase  L cysteine (TRPAS1), EC 4.4.1.1, 4.4.1.28, 4.4.1.8
   L-Cysteine + H2O → H+ + Hydrogen sulfide + Ammonium + Pyruvate  (cytosol)
   Genes: WP_090711590.1